2020506.3 (emmamglass/ProbioticsAndWomensHealth): C5-Branched dibasic acid metabolism
Organism: Tetzosporium hominis
3 reactions and 3 genes.
The model file names no subsystems; reactions are grouped by the subsystem or pathway that their identifiers have in BiGG, VMH, KEGG or MetaCyc, so a group may be only a fragment of its pathway.
Identifiers like psyo:PB01_06580 are KEGG genes, often of other species, which seem to stand in for this genome's matching genes.

1. Itaconate--CoA ligase (ADP-forming) (rxn30152_c), EC 6.2.1.5
   Itaconate + ATP + CoA <-> Itaconyl-CoA + ADP + Phosphate  (cytosol)
   Genes: psyo:PB01_06580 or psyh:D0S48_05545

2. Succinyl-CoA:citramalate CoA-transferase (rxn01734_c), EC 2.8.3.20, 2.8.3.7
   Succinyl-CoA + Itaconate <-> Succinate + Itaconyl-CoA  (cytosol)
   Genes: llg:44548918_02119

3. Succinyl-CoA:citramalate CoA-transferase (rxn02258_c), EC 2.8.3.7
   S-Citramalate + Succinyl-CoA <-> L-Citramalyl-CoA + Succinate  (cytosol)
   Genes: llg:44548918_02119

Genes: psyo:PB01_06580, psyh:D0S48_05545, llg:44548918_02119